Gut microbiome atlas model msp_0550: Purine metabolism
Organism: unclassified Lachnospiraceae (metagenomic species pangenome msp_0550)
59 reactions.
The model file names no subsystems; reactions are grouped by the subsystem or pathway that their identifiers have in BiGG, VMH, KEGG or MetaCyc, so a group may be only a fragment of its pathway.

- H2O + ATP -> ADP + Phosphate + H+ in the cytosol. ATP phosphohydrolase (protein-secreting) (EC 3.6.1.3, 3.6.1.5, 3.6.1.8, 3.6.1.15, 3.6.3.1, 3.6.3.2, 3.6.3.3, 3.6.3.4, 3.6.3.5, 3.6.3.6, 3.6.3.7, 3.6.3.8, 3.6.3.9, 3.6.3.10, 3.6.3.11, 3.6.3.12, 3.6.3.14, 3.6.3.15, 3.6.3.16, 3.6.3.17, 3.6.3.18, 3.6.3.19, 3.6.3.20, 3.6.3.21, 3.6.3.22, 3.6.3.23, 3.6.3.24, 3.6.3.25, 3.6.3.26, 3.6.3.27, 3.6.3.28, 3.6.3.29, 3.6.3.30, 3.6.3.31, 3.6.3.32, 3.6.3.33, 3.6.3.34, 3.6.3.35, 3.6.3.36, 3.6.3.37, 3.6.3.38, 3.6.3.39, 3.6.3.40, 3.6.3.41, 3.6.3.42, 3.6.3.43, 3.6.3.44, 3.6.3.46, 3.6.3.47, 3.6.3.48, 3.6.3.49, 3.6.3.50, 3.6.3.51, 3.6.3.52, 3.6.3.53, 3.6.4.1, 3.6.4.2, 3.6.4.3, 3.6.4.4, 3.6.4.5, 3.6.4.6, 3.6.4.7, 3.6.4.8, 3.6.4.9, 3.6.4.10, 3.6.4.11, 3.6.1.-), no gene assigned.
- H2O + ATP -> PPi + AMP in the cytosol. ATP pyrophosphohydrolase (EC 3.6.1.8), no gene assigned.
- ATP -> PPi + cAMP in the cytosol. ATP pyrophosphate-lyase (cyclizing) (EC 4.6.1.1), no gene assigned.
- ATP + AMP <-> 2 ADP in the cytosol. ATP:AMP phosphotransferase (EC 2.7.4.3), no gene assigned.
- H2O + AMP -> Phosphate + H+ + Adenosine in the cytosol. Adenosine 5'-monophosphate phosphohydrolase (EC 3.1.3.5, 3.1.3.5), no gene assigned.
- H2O + H+ + Adenosine -> NH3 + Inosine in the cytosol. Adenosine aminohydrolase (EC 3.5.4.4), no gene assigned.
- Phosphate + H+ + Inosine <-> HYXN + Ribose 1-phosphate in the cytosol. inosine:orthophosphate ribosyltransferase (EC 2.4.2.1, 2.4.2.15), no gene assigned.
- PRPP + HYXN -> PPi + IMP in the cytosol. IMP:pyrophosphate phosphoribosyltransferase (EC 2.4.2.8), no gene assigned.
- H2O + IMP -> Phosphate + H+ + Inosine in the cytosol. Inosine 5'-monophosphate phosphohydrolase (EC 3.1.3.5, 3.1.3.5), no gene assigned.
- H2O + NAD + IMP <-> NADH + H+ + XMP in the cytosol. IMP:NAD+ oxidoreductase (EC 1.1.1.205), no gene assigned.
- ATP + NH3 + XMP <-> PPi + AMP + H+ + GMP in the cytosol. Xanthosine-5'-phosphate:ammonia ligase (AMP-forming) (EC 6.3.4.1, 6.3.5.2), no gene assigned.
- ATP + GMP <-> ADP + GDP in the cytosol. ATP:(d)GMP phosphotransferase (EC 2.7.4.8), no gene assigned.
- H2O + GMP -> Phosphate + H+ + Guanosine in the cytosol. Guanosine 5'-monophosphate phosphohydrolase (EC 3.1.3.5, 3.1.3.5), no gene assigned.
- Phosphate + H+ + Guanosine <-> Guanine + Ribose 1-phosphate in the cytosol. guanosine:orthophosphate ribosyltransferase (EC 2.4.2.1, 2.4.2.15), no gene assigned.
- PRPP + Guanine -> PPi + GMP in the cytosol. GMP:pyrophosphate phosphoribosyltransferase (EC 2.4.2.7, 2.4.2.8, 2.4.2.22), no gene assigned.
- H2O + H+ + Guanine -> NH3 + XAN in the cytosol. Guanine aminohydrolase (EC 3.5.4.3), no gene assigned.
- H2O + NAD + HYXN <-> NADH + H+ + XAN in the cytosol. Xanthine:NAD+ oxidoreductase (EC 1.17.1.4, 1.1.1.204), no gene assigned.
- H2O + NAD + XAN -> NADH + H+ + Urate in the cytosol. xanthine:NAD+ oxidoreductase (EC 1.17.1.4, 1.1.1.204), no gene assigned.
- PRPP + XAN -> PPi + XMP in the cytosol. XMP:pyrophosphate phosphoribosyltransferase (EC 2.4.2.22, 2.4.2.8), no gene assigned.
- H2O + ATP + L-Glutamine + XMP -> PPi + AMP + L-Glutamate + H+ + GMP in the cytosol. Xanthosine-5'-phosphate:L-glutamine amido-ligase (AMP-forming) (EC 6.3.5.2), no gene assigned.
- H2O + XMP -> Phosphate + H+ + Xanthosine in the cytosol. Xanthosine 5'-phosphate phosphohydrolase (EC 3.1.3.5, 3.1.3.5), no gene assigned.
- Phosphate + H+ + Xanthosine <-> XAN + Ribose 1-phosphate in the cytosol. Xanthosine:orthophosphate ribosyltransferase (EC 2.4.2.1), no gene assigned.
- Phosphate + H+ + Adenosine <-> Adenine + Ribose 1-phosphate in the cytosol. Adenosine:orthophosphate ribosyltransferase (EC 2.4.2.1), no gene assigned.
- PRPP + Adenine -> PPi + AMP in the cytosol. AMP:pyrophosphate phosphoribosyltransferase (EC 2.4.2.7, 2.4.2.8), no gene assigned.
- Phosphate + H+ + Deoxyadenosine <-> Adenine + deoxyribose-1-phosphate in the cytosol. Deoxyadenosine:orthophosphate ribosyltransferase (EC 2.4.2.1, 2.4.2.4), no gene assigned.
- Phosphate + H+ + Deoxyguanosine <-> Guanine + deoxyribose-1-phosphate in the cytosol. Deoxyguanosine:orthophosphate ribosyltransferase (EC 2.4.2.1, 2.4.2.4), no gene assigned.
- Phosphate + H+ + Deoxyinosine <-> HYXN + deoxyribose-1-phosphate in the cytosol. Deoxyinosine:orthophosphate ribosyltransferase (EC 2.4.2.1, 2.4.2.4), no gene assigned.
- GTP + L-Aspartate + IMP <-> Phosphate + GDP + 2 H+ + Adenylosuccinate in the cytosol. IMP:L-aspartate ligase (GDP-forming) (EC 6.3.4.4), no gene assigned.
- Adenylosuccinate <-> AMP + Fumarate in the cytosol. N6-(1,2-Dicarboxyethyl)AMP AMP-lyase (EC 4.3.2.2), no gene assigned.
- SAICAR <-> Fumarate + AICAR in the cytosol. 1-(5'-Phosphoribosyl)-5-amino-4-(N-succinocarboxamide)-imidazole (EC 4.3.2.2), no gene assigned.
- H2O + AppppA -> ATP + AMP in the cytosol. P1,P4-Bis(5'-adenosyl) tetraphosphate nucleotidohydrolase (EC 3.6.1.17), no gene assigned.
- ATP + GTP -> AMP + Guanosine 5'-triphosphate,3'-diphosphate in the cytosol. ATP:GTP 3'-pyrophosphotransferase (EC 2.7.6.5), no gene assigned.
- H2O + Guanosine 5'-triphosphate,3'-diphosphate -> Phosphate + H+ + Guanosine 3',5'-bis(diphosphate) in the cytosol. Guanosine 3'-diphosphate 5'-triphosphate 5'-phosphohydrolase (EC 3.6.1.11, 3.6.1.40), no gene assigned.
- H2O + Guanosine 3',5'-bis(diphosphate) -> PPi + GDP in the cytosol. Guanosine-3',5'-bis(diphosphate) 3'-pyrophosphohydrolase (EC 3.1.7.2), no gene assigned.
- GDP + Phosphoenolpyruvate -> Pyruvate + GTP in the cytosol. GTP:pyruvate O2-phosphotransferase (EC 2.7.1.40), no gene assigned.
- GTP -> PPi + cGMP in the cytosol. GTP pyrophosphate-lyase (cyclizing) (EC 4.6.1.1, 4.6.1.2), no gene assigned.
- H2O + 3-phosphoadenylylsulfate -> Adenosine 3-5-bisphosphate + Sulfate + H+ in the cytosol. 3'-Phosphoadenylylsulfate nucleotidohydrolase (EC 3.6.1.9, 3.6.2.2), no gene assigned.
- H2O + ADPribose -> AMP + ribose-5-phosphate in the cytosol. ADPribose ribophosphohydrolase (EC 3.6.1.13), no gene assigned.
- H2O + L-Glutamine + PRPP -> PPi + L-Glutamate + 5-Phosphoribosylamine in the cytosol. 5-Phosphoribosylamine:pyrophosphate phosphoribosyltransferase (EC 2.4.2.14), no gene assigned.
- ATP + Glycine + 5-Phosphoribosylamine -> ADP + Phosphate + H+ + GAR in the cytosol. 5-Phospho-D-ribosylamine:glycine ligase (ADP-forming) (EC 6.3.4.13), no gene assigned.
- 10-Formyltetrahydrofolate + GAR -> H+ + Tetrahydrofolate + N-Formyl-GAR in the cytosol. 10-Formyltetrahydrofolate:5'-phosphoribosylglycinamide (EC 2.1.2.2), no gene assigned.
- H2O + ATP + L-Glutamine + N-Formyl-GAR -> ADP + Phosphate + L-Glutamate + H+ + 5'-Phosphoribosylformylglycinamidine in the cytosol. 5'-Phosphoribosylformylglycinamide:L-glutamine amido-ligase (EC 6.3.5.3), no gene assigned.
- ATP + 5'-Phosphoribosylformylglycinamidine <-> ADP + Phosphate + H+ + AIR in the cytosol. 2-(Formamido)-N1-(5-phosphoribosyl)acetamidine cyclo-ligase (EC 6.3.3.1), no gene assigned.
- ATP + H2CO3 + AIR -> ADP + Phosphate + 2 H+ + 5-phosphoribosyl-5-carboxyaminoimidazole in the cytosol. 5-amino-1-(5-phospho-D-ribosyl)imidazole:carbon-dioxide ligase (EC 6.3.4.18), no gene assigned.
- H2O + GppppG -> GTP + GMP in the cytosol. P1,P4-Bis(5'-nucleosyl)-tetraphosphate nucleotidohydrolase (EC 3.6.1.17), no gene assigned.
- H2O + dGMP -> Phosphate + H+ + Deoxyguanosine in the cytosol. 2'-Deoxyguanosine 5'-monophosphate phosphohydrolase (EC 3.1.3.5, 3.1.3.5), no gene assigned.
- H+ + Deoxyguanosine + Triphosphate -> H2O + dGTP in the cytosol. dGTP triphosphohydrolase (EC 3.1.5.1), no gene assigned.
- ATP + dGMP <-> ADP + dGDP in the cytosol. ATP:(d)GMP phosphotransferase (EC 2.7.4.12, 2.7.4.8), no gene assigned.
- Phosphoenolpyruvate + dGDP -> Pyruvate + dGTP in the cytosol. dATP:pyruvate O2-phosphotransferase (EC 2.7.1.40), no gene assigned.
- H2O + H+ + Deoxyadenosine -> NH3 + Deoxyinosine in the cytosol. Deoxyadenosine aminohydrolase (EC 3.5.4.4), no gene assigned.
- H2O + XppppX -> XMP + XTP in the cytosol. P1,P4-Bis(5'-nucleosyl)-tetraphosphate nucleotidohydrolase (EC 3.6.1.17), no gene assigned.
- H2O + 2',3'-Cyclic AMP -> 3'-AMP in the cytosol. 2',3'-Cyclic AMP 3'-nucleotidohydrolase (EC 3.1.4.16), no gene assigned.
- H2O + 3'-AMP -> Phosphate + H+ + Adenosine in the cytosol. 3'-Adenosine monophosphate phosphohydrolase (EC 3.1.3.6), no gene assigned.
- PRPP + 5-Amino-4-imidazolecarboxyamide -> PPi + AICAR in the cytosol. 1-(5'-Phosphoribosyl)-5-amino-4-imidazolecarboxamide:pyrophosphate (EC 2.4.2.7), no gene assigned.
- ATP + L-Aspartate + 5'-Phosphoribosyl-4-carboxy-5-aminoimidazole -> ADP + Phosphate + 2 H+ + SAICAR in the cytosol. 1-(5-Phosphoribosyl)-5-amino-4-carboxyimidazole:L-aspartate ligase (EC 6.3.2.6), no gene assigned.
- H2O + 2',3'-Cyclic GMP -> Gp in the cytosol. 2',3'-Cyclic GMP 3'-nucleotidohydrolase (EC 3.1.4.16), no gene assigned.
- H2O + Gp -> Phosphate + H+ + Guanosine in the cytosol. Guanosine 3'-phosphate phosphohydrolase (EC 3.1.3.6), no gene assigned.
- 5'-Phosphoribosyl-4-carboxy-5-aminoimidazole -> H+ + 5-phosphoribosyl-5-carboxyaminoimidazole in the cytosol. 5-carboxyamino-1-(5-phospho-D-ribosyl)imidazole carboxymutase (EC 5.4.99.18), no gene assigned.
- GTP + trdrd -> H2O + dGTP + trdox in the cytosol. Ribonucleotide reductase: GTP (EC 1.17.4.2), no gene assigned.